Organism: Streptacidiphilus jiangxiensis. Proteins placed by automatic annotation (unreviewed entries).

Sub-pathway: D-fructose 6-phosphate from N-acetylneuraminate
Step 5 of 5: glucosamine-6-phosphate deaminase (EC 3.5.99.6). Genes: nagB (SAMN05414137_104204, A0A1H7KU49)
  alpha-D-glucosamine 6-phosphate + H2O = beta-D-fructose 6-phosphate + NH4(+) [RHEA:12172]

Pathway: N-acetylneuraminate degradation (amino-sugar metabolism) in Streptacidiphilus jiangxiensis.
